Organism: Mycoplasmopsis anatis 1340. Proteins placed by automatic annotation (unreviewed entries).

Sub-pathway: UMP from uracil
Step 1 of 1: uracil phosphoribosyltransferase (EC 2.4.2.9). Genes: upp (GIG_00982, F9QCP0)
  UMP + diphosphate = 5-phospho-alpha-D-ribose 1-diphosphate + uracil [RHEA:13017]

Pathway: UMP biosynthesis via salvage pathway (pyrimidine metabolism) in Mycoplasmopsis anatis 1340.
